Tetrahydrofolate biosynthesis in Scandinavium goeteborgense

Class: Cofactor biosynthesis. Proteins placed by automatic annotation (unreviewed entries).

Sub-pathway: 2-amino-4-hydroxy-6-hydroxymethyl-7,8-dihydropteridine diphosphate from 7,8-dihydroneopterin triphosphate
Step 3 of 4: dihydroneopterin aldolase (EC 4.1.2.25); 7,8-dihydroneopterin epimerase (EC 5.1.99.8). Genes: EC847_13113 (A0A4R6DSK8)
  7,8-dihydroneopterin = 6-hydroxymethyl-7,8-dihydropterin + glycolaldehyde [RHEA:10540]
  7,8-dihydroneopterin = 7,8-dihydromonapterin [RHEA:45328]

Sub-pathway: 7,8-dihydrofolate from 2-amino-4-hydroxy-6-hydroxymethyl-7,8-dihydropteridine diphosphate and 4-aminobenzoate
Step 1 of 2: dihydropteroate synthase (EC 2.5.1.15). Genes: EC847_106128 (A0A4R6EKI3)
  (7,8-dihydropterin-6-yl)methyl diphosphate + 4-aminobenzoate = 7,8-dihydropteroate + diphosphate [RHEA:19949]
Step 2 of 2: tetrahydrofolate synthase (EC 6.3.2.17); dihydrofolate synthase (EC 6.3.2.12). Genes: EC847_102197 (A0A4R6EQ51)
  (6S)-5,6,7,8-tetrahydrofolyl-(gamma-L-Glu)(n) + L-glutamate + ATP = (6S)-5,6,7,8-tetrahydrofolyl-(gamma-L-Glu)(n+1) + ADP + phosphate + H(+) [RHEA:10580]
  7,8-dihydropteroate + L-glutamate + ATP = 7,8-dihydrofolate + ADP + phosphate + H(+) [RHEA:23584]
  10-formyltetrahydrofolyl-(gamma-L-Glu)(n) + L-glutamate + ATP = 10-formyltetrahydrofolyl-(gamma-L-Glu)(n+1) + ADP + phosphate + H(+) [RHEA:51904]
  (6R)-5,10-methylenetetrahydrofolyl-(gamma-L-Glu)(n) + L-glutamate + ATP = (6R)-5,10-methylenetetrahydrofolyl-(gamma-L-Glu)(n+1) + ADP + phosphate + H(+) [RHEA:51912]

Sub-pathway: 5,6,7,8-tetrahydrofolate from 7,8-dihydrofolate
Step 1 of 1: dihydrofolate reductase (EC 1.5.1.3). Genes: EC847_104172 (A0A4R6EL79)
  (6S)-5,6,7,8-tetrahydrofolate + NADP(+) = 7,8-dihydrofolate + NADPH + H(+) [RHEA:15009]

Not placed at a step:
Other members. Genes: EC847_104269 (A0A4R6EMS0)
